A KEGG organism pathway
Organism: Lacinutrix sp. Bg11-31 (Prokaryotes > Bacteria > Bacteroidota > Lacinutrix)
Derived from the reference map by orthology, which does not show that the pathway is active here.

[Reaction sequence 1 (genes listed for only part of it)]
1) Acetyl-CoA => Pyruvate. Reaction R01196 or R10866. No gene is listed for this step.
2) Pyruvate => Phosphoenolpyruvate. ATP + Pyruvate + H2O <=> AMP + Phosphoenolpyruvate + Orthophosphate (R00199, EC 2.7.9.2). Catalysed by pyruvate, water dikinase: CW733_04225.
3) Phosphoenolpyruvate => Oxaloacetate. Orthophosphate + Oxaloacetate <=> H2O + Phosphoenolpyruvate + CO2 (R00345, EC 4.1.1.31). Catalysed by phosphoenolpyruvate carboxylase: CW733_10135.
* Alternative to steps 2-3: Pyruvate => Oxaloacetate. ATP + Pyruvate + HCO3- <=> ADP + Orthophosphate + Oxaloacetate (R00344, EC 6.4.1.1). Catalysed by pyruvate carboxylase: CW733_00365; pyruvate carboxylase subunit A: accC (CW733_05990).
4) Oxaloacetate => (S)-Malate. (S)-Malate + NAD+ <=> Oxaloacetate + NADH + H+ (R00342, EC 1.1.1.37). Catalysed by malate dehydrogenase: mdh (CW733_09120).
5) (S)-Malate <=> Fumarate. (S)-Malate <=> Fumarate + H2O (R01082, EC 4.2.1.2). Catalysed by fumarate hydratase, class II: fumC (CW733_03735).
6) Fumarate <=> Succinate. Quinone + Succinate <=> Hydroquinone + Fumarate (R02164, EC 1.3.5.1). Catalysed by succinate dehydrogenase flavoprotein subunit: sdhA (CW733_11730); succinate dehydrogenase iron-sulfur subunit: CW733_11725; succinate dehydrogenase cytochrome b subunit: CW733_11735.
7) Succinate => Succinyl-CoA. ATP + Succinate + CoA <=> ADP + Orthophosphate + Succinyl-CoA (R00405, EC 6.2.1.5). Catalysed by succinyl-CoA synthetase alpha subunit: CW733_04065; succinyl-CoA synthetase beta subunit: CW733_00480.
8) Succinyl-CoA => 2-Oxoglutarate. Reaction R01197. No gene is listed for this step.
9) 2-Oxoglutarate => Isocitrate. Isocitrate + NADP+ <=> 2-Oxoglutarate + CO2 + NADPH + H+ (R00267, EC 1.1.1.42). Catalysed by isocitrate dehydrogenase: CW733_07435.
10) Isocitrate => cis-Aconitate. Isocitrate <=> cis-Aconitate + H2O (R01900, EC 4.2.1.3). Catalysed by aconitate hydratase: CW733_07650; aconitate hydratase 2 / 2-methylisocitrate dehydratase: CW733_07655.
11) cis-Aconitate => Citrate. Citrate <=> cis-Aconitate + H2O (R01325, EC 4.2.1.3). Catalysed by aconitate hydratase: CW733_07650; aconitate hydratase 2 / 2-methylisocitrate dehydratase: CW733_07655.
12) Citrate => (3S)-Citryl-CoA. Reaction R01322. No gene is listed for this step.
13) (3S)-Citryl-CoA => Oxaloacetate + Acetyl-CoA. Reaction R00354. No gene is listed for this step.

[Further reactions]
* Acetyl-CoA => Malonyl-CoA. ATP + Acetyl-CoA + HCO3- <=> ADP + Orthophosphate + Malonyl-CoA (R00742, EC 6.4.1.2). Catalysed by acetyl-CoA carboxylase, biotin carboxylase subunit: accC (CW733_13165); acetyl-CoA carboxylase carboxyl transferase subunit alpha: CW733_07540; acetyl-CoA carboxylase carboxyl transferase subunit beta: accD (CW733_09790); acetyl-CoA carboxylase biotin carboxyl carrier protein: CW733_13160.
* (S)-Methylmalonyl-CoA => (R)-Methylmalonyl-CoA. (R)-Methylmalonyl-CoA <=> (S)-Methylmalonyl-CoA (R02765, EC 5.1.99.1). Catalysed by methylmalonyl-CoA/ethylmalonyl-CoA epimerase: mce (CW733_13115).
* (R)-Methylmalonyl-CoA <=> Succinyl-CoA (R00833, EC 5.4.99.2). Catalysed by methylmalonyl-CoA mutase: CW733_01655, CW733_01665.
* Acetoacetyl-CoA => Acetyl-CoA. 2 Acetyl-CoA <=> CoA + Acetoacetyl-CoA (R00238, EC 2.3.1.9). Catalysed by acetyl-CoA C-acetyltransferase: CW733_05235.
* 10-Formyltetrahydrofolate => 5,10-Methenyltetrahydrofolate. 5,10-Methenyltetrahydrofolate + H2O <=> 10-Formyltetrahydrofolate + H+ (R01655, EC 3.5.4.9). Catalysed by methylenetetrahydrofolate dehydrogenase (NADP+) / methenyltetrahydrofolate cyclohydrolase: CW733_09195.
* 5,10-Methenyltetrahydrofolate => 5,10-Methylenetetrahydrofolate. 5,10-Methylenetetrahydrofolate + NADP+ <=> 5,10-Methenyltetrahydrofolate + NADPH (R01220, EC 1.5.1.5). Catalysed by methylenetetrahydrofolate dehydrogenase (NADP+) / methenyltetrahydrofolate cyclohydrolase: CW733_09195.
* 5,10-Methylenetetrahydrofolate => 5-Methyltetrahydrofolate. 5-Methyltetrahydrofolate + NAD+ <=> 5,10-Methylenetetrahydrofolate + NADH + H+ (R07168, EC 1.5.1.54). Catalysed by methylenetetrahydrofolate reductase (NADH): metF (CW733_15760).
* Acetate => Acetyl-CoA. ATP + Acetate + CoA <=> AMP + Diphosphate + Acetyl-CoA (R00235, EC 6.2.1.1). Catalysed by acetyl-CoA synthetase: acs (CW733_06155).

The pathway described above: Carbon fixation pathways in prokaryotes - Lacinutrix sp. Bg11-31
KEGG pathway laci00720
Class: Metabolism > Energy metabolism
